DUMP biosynthesis in Filobasidium floriforme

Class: Pyrimidine metabolism. Proteins placed by automatic annotation (unreviewed entries).

Sub-pathway: dUMP from dCTP (dUTP route)
Step 2 of 2: dUTP diphosphatase (EC 3.6.1.23). Genes: FFLO_04152 (A0A8K0NML0)
  dUTP + H2O = dUMP + diphosphate + H(+) [RHEA:10248]
